Glycine cleavage in Glaciimonas PAMC28666

Genome GCF_016917355.1 (Betaproteobacteria); 5 of 5 orthologous groups present.

- GcvP1, Glycine cleavage system protein P (pyridoxal-binding), N-terminal domain (COG0403; EC 1.4.4.2): JQN73_RS21610 (WP_205320956.1, 956 aa)
- GcvP2, Glycine cleavage system protein P (pyridoxal-binding), C-terminal domain (COG1003; EC 1.4.4.2): JQN73_RS21610 (WP_205320956.1, 956 aa)
- GcvT, Glycine cleavage system protein T (aminomethyltransferase) (COG0404; EC 2.1.2.10): JQN73_RS15265 (WP_205323396.1, 1014 aa), JQN73_RS21600 (WP_205320954.1, 374 aa)
- GcvH, Glycine cleavage system protein H (lipoate-binding) (COG0509): JQN73_RS18100 (WP_205320359.1, 127 aa), JQN73_RS21615 (WP_205320957.1, 126 aa)
- Lpd, Dihydrolipoyl dehydrogenase (COG1249; EC 1.8.1.4): JQN73_RS09365 (WP_205322782.1, 453 aa), JQN73_RS13630 (WP_205319428.1, 589 aa), JQN73_RS19985 (WP_205320675.1, 475 aa)
